Pathway: Glycerophospholipid metabolism - Proteus appendicitidis
KEGG pathway papp00564
Organism: Proteus appendicitidis (Prokaryotes > Bacteria > Enterobacteria > Proteus)
Projected from a reference pathway through KEGG orthologs, so not all of it need apply to this organism.
Only part of this genome's gene assignments is listed here.
Class: Metabolism > Lipid metabolism

Phosphatidylethanolamine (PE) biosynthesis, PA => PS => PE (module M00093, complete in this genome):
Step 1: Phosphatidate => CDP-diacylglycerol. Reaction R01799.
Step 2: CDP-diacylglycerol => Phosphatidylserine. CDP-diacylglycerol + L-Serine <=> CMP + Phosphatidylserine (R01800, EC 2.7.8.8). Catalysed by CDP-diacylglycerol---serine O-phosphatidyltransferase: pssA (QQS39_05030).
Step 3: Phosphatidylserine => Phosphatidylethanolamine. Phosphatidylserine <=> Phosphatidylethanolamine + CO2 (R02055, EC 4.1.1.65). Catalysed by phosphatidylserine decarboxylase: asd (QQS39_01360).

Further reactions:
  Phosphatidylcholine => 1-Acyl-sn-glycero-3-phosphocholine. Phosphatidylcholine + H2O <=> 1-Acyl-sn-glycero-3-phosphocholine + Fatty acid (R01315, EC 3.1.1.4). Catalysed by phospholipase A1/A2: pldA (QQS39_01310).
  Phosphatidylcholine => 2-Acyl-sn-glycero-3-phosphocholine. Phosphatidylcholine + H2O <=> 2-Acyl-sn-glycero-3-phosphocholine + Fatty acid (R01316, EC 3.1.1.32). Catalysed by phospholipase A1/A2: pldA.
  sn-Glycerol 3-phosphate <=> Glycerone phosphate. sn-Glycerol 3-phosphate + NAD+ <=> Glycerone phosphate + NADH + H+ (R00842, EC 1.1.1.94). Catalysed by glycerol-3-phosphate dehydrogenase (NAD(P)+): gpsA (QQS39_00225).
  sn-Glycerol 3-phosphate <=> Glycerone phosphate. sn-Glycerol 3-phosphate + NADP+ <=> Glycerone phosphate + NADPH + H+ (R00844, EC 1.1.1.94). Catalysed by glycerol-3-phosphate dehydrogenase (NAD(P)+): gpsA.
  sn-Glycerol 3-phosphate <=> Glycerone phosphate. sn-Glycerol 3-phosphate + FAD <=> Glycerone phosphate + FADH2 (R00848, EC 1.1.5.3). Catalysed by glycerol-3-phosphate dehydrogenase: glpA (QQS39_02485), glpD (QQS39_17790); glycerol-3-phosphate dehydrogenase subunit B: glpB (QQS39_02490).
  sn-Glycerol 3-phosphate => 1-Acyl-sn-glycerol 3-phosphate. sn-Glycerol 3-phosphate + Acyl-CoA <=> 1-Acyl-sn-glycerol 3-phosphate + CoA (R00851, EC 2.3.1.15). Catalysed by glycerol-3-phosphate O-acyltransferase: plsB (QQS39_16885).
  sn-Glycerol 3-phosphate => 1-Acyl-sn-glycerol 3-phosphate. Acyl phosphate + sn-Glycerol 3-phosphate <=> 1-Acyl-sn-glycerol 3-phosphate + Orthophosphate (R12241, EC 2.3.1.275). Catalysed by acyl phosphate:glycerol-3-phosphate acyltransferase: plsY (QQS39_15510).
  Phosphatidylserine => 2-Acyl-sn-glycero-3-phosphoserine. Phosphatidylserine + H2O <=> 2-Acyl-sn-glycero-3-phosphoserine + Fatty acid (R04034, EC 3.1.1.32). Catalysed by phospholipase A1/A2: pldA.
  Phosphatidylethanolamine => 1-Acyl-sn-glycero-3-phosphoethanolamine. Phosphatidylethanolamine + H2O <=> 1-Acyl-sn-glycero-3-phosphoethanolamine + Fatty acid (R02053, EC 3.1.1.4). Catalysed by phospholipase A1/A2: pldA.
  Phosphatidylethanolamine => 2-Acyl-sn-glycero-3-phosphoethanolamine. Phosphatidylethanolamine + H2O <=> 2-Acyl-sn-glycero-3-phosphoethanolamine + Fatty acid (R02054, EC 3.1.1.32). Catalysed by phospholipase A1/A2: pldA.
  2-Acyl-sn-glycero-3-phosphoethanolamine => Phosphatidylethanolamine. Acyl-[acyl-carrier protein] + 2-Acyl-sn-glycero-3-phosphoethanolamine <=> Acyl-carrier protein + Phosphatidylethanolamine (R04864, EC 2.3.1.40). Catalysed by acyl-[acyl-carrier-protein]-phospholipid O-acyltransferase / long-chain-fatty-acid--[acyl-carrier-protein] ligase: aas (QQS39_04845).
  CDP-diacylglycerol => Phosphatidylglycerophosphate. CDP-diacylglycerol + sn-Glycerol 3-phosphate <=> CMP + Phosphatidylglycerophosphate (R01801, EC 2.7.8.5). Catalysed by CDP-diacylglycerol---glycerol-3-phosphate 3-phosphatidyltransferase: pgsA (QQS39_10850).
  Phosphatidylglycerophosphate => Phosphatidylglycerol. Phosphatidylglycerophosphate + H2O <=> Phosphatidylglycerol + Orthophosphate (R02029, EC 3.1.3.27). Catalysed by phosphatidylglycerophosphatase B: pgpB (QQS39_08630).
  Phosphatidylglycerol => Cardiolipin. 2 Phosphatidylglycerol <=> Cardiolipin + Glycerol (R07390, EC 2.7.8.-). Catalysed by cardiolipin synthase A/B: cls (QQS39_08475).

Other genes on the map:
  pldB (QQS39_01320): lysophospholipase [K01048; EC 3.1.1.5]

Modules complete in this genome:
  Phosphatidylethanolamine (PE) biosynthesis, PA => PS => PE (M00093)
